# Monobactam biosynthesis - Chitinophaga pollutisoli
KEGG pathway cpol00261
Organism: Chitinophaga pollutisoli (Prokaryotes > Bacteria > Bacteroidota > Chitinophaga)
Projected from a reference pathway through KEGG orthologs, so not all of it need apply to this organism.
Only part of this genome's gene assignments is listed here.
Class: Metabolism > Biosynthesis of other secondary metabolites

Monobactams are beta-lactam antibiotics containing a monocyclic beta-lactam nucleus, which is structurally different from penicillin and cephalosporin core structures with another fused ring. This diagram shows biosynthesis of nocardicin A, a naturally occurring monobactam, via the pentapeptide formed by condensation of L-4-hydroxyphenylglycine (L-pHPG), L-arginine and L-serine. Other naturally occurring monobactams are also shown but the biosynthetic pathway is not yet fully characterized. Sulfazecin and other 3-aminomonobactamic acid derivatives are derived from serine or threonine, and tabtoxinine-beta-lactam is a phytotoxin. Aztreonam, a synthetic monobactam originally isolated as SQ 26,180 from Chromobacterium violaceum, is the first clinically used monobactam.

Reactions:
* L-Aspartate => 4-Phospho-L-aspartate. ATP + L-Aspartate <=> ADP + 4-Phospho-L-aspartate (R00480, EC 2.7.2.4). Catalysed by bifunctional aspartokinase / homoserine dehydrogenase 1: thrA (WJU16_02500).
* Sulfate => Adenylyl sulfate. ATP + Sulfate <=> Diphosphate + Adenylyl sulfate (R00529, EC 2.7.7.4). Catalysed by sulfate adenylyltransferase subunit 1: WJU16_06815; sulfate adenylyltransferase subunit 2: cysD (WJU16_06810).
* (2S,4S)-4-Hydroxy-2,3,4,5-tetrahydrodipicolinate => 2,3,4,5-Tetrahydrodipicolinate. 2,3,4,5-Tetrahydrodipicolinate + NAD+ + H2O <=> (2S,4S)-4-Hydroxy-2,3,4,5-tetrahydrodipicolinate + NADH + H+ (R04198, EC 1.17.1.8). Catalysed by 4-hydroxy-tetrahydrodipicolinate reductase: dapB (WJU16_06795).
* (2S,4S)-4-Hydroxy-2,3,4,5-tetrahydrodipicolinate => 2,3,4,5-Tetrahydrodipicolinate. 2,3,4,5-Tetrahydrodipicolinate + NADP+ + H2O <=> (2S,4S)-4-Hydroxy-2,3,4,5-tetrahydrodipicolinate + NADPH + H+ (R04199, EC 1.17.1.8). Catalysed by 4-hydroxy-tetrahydrodipicolinate reductase: dapB.

Other genes on the map:
* WJU16_12060: aspartate-semialdehyde dehydrogenase [K00133; EC 1.2.1.11]
